Sulfur relay system - Geomonas subterranea
KEGG pathway gsub04122
Organism: Geomonas subterranea (Prokaryotes > Bacteria > Thermodesulfobacteriota > Geomonas)
The steps and any description are KEGG's general ones. This genome's genes are matched to them by orthology.
Class: Genetic Information Processing > Folding, sorting and degradation

## Interactions and regulation (reference wiring, genes placed by orthology)
- nifS/KP001_04495 [iscS] activates KP001_03880 [TST].
- KP001_21655 [ynjE] is linked to nifS/KP001_04495 [iscS] (relation type not given).

## Genes
- nifS (KP001_02870): cysteine desulfurase NifS [K04487; EC 2.8.1.7]
- KP001_04495: cysteine desulfurase [K04487; EC 2.8.1.7]
- KP001_03880: sulfurtransferase [K01011; EC 2.8.1.1, 2.8.1.2]
- mnmA (KP001_06380): tRNA 2-thiouridine(34) synthase MnmA [K00566; EC 2.8.1.13]
- mnmA (KP001_11235): tRNA 2-thiouridine(34) synthase MnmA [K00566; EC 2.8.1.13]
- moaA (KP001_01180): GTP 3',8-cyclase MoaA [K03639; EC 4.1.99.22]
- moaA (KP001_01895): GTP 3',8-cyclase MoaA [K03639; EC 4.1.99.22]
- moaA (KP001_04890): GTP 3',8-cyclase MoaA [K03639; EC 4.1.99.22]
- KP001_21655: hypothetical protein [K21028; EC 2.8.1.11]
- moaC (KP001_04880): cyclic pyranopterin monophosphate synthase MoaC [K03637; EC 4.6.1.17]
- thiS (KP001_06355): sulfur carrier protein ThiS [K03154]
- thiS (KP001_12905): sulfur carrier protein ThiS [K03154]
- KP001_06365: M67 family metallopeptidase [K21140; EC 3.13.1.6]
